Lysosome - Onychostoma macrolepis
KEGG pathway omc04142
Organism: Onychostoma macrolepis (Eukaryotes > Animals > Fishes > Cypriniformes)
Projected from a reference pathway through KEGG orthologs, so not all of it need apply to this organism.
Class: Cellular Processes > Transport and catabolism

Genes
pikfyve (131547024): 1-phosphatidylinositol 3-phosphate 5-kinase isoform X1 [K00921; EC 2.7.1.150]
lipf (131550664): gastric triacylglycerol lipase [K01052; EC 3.1.1.13]
ppt2a.2 (131520519): lysosomal thioesterase PPT2-A-like [K01074; EC 3.1.2.22]
ppt1 (131526189): palmitoyl-protein thioesterase 1 isoform X1 [K01074; EC 3.1.2.22]
ppt2b (131526281): lysosomal thioesterase PPT2 [K01074; EC 3.1.2.22]
nagpa (131521633): N-acetylglucosamine-1-phosphodiester alpha-N-acetylglucosaminidase [K01125; EC 3.1.4.45]
galns (131544947): N-acetylgalactosamine-6-sulfatase [K01132; EC 3.1.6.4]
arsa (131524910): arylsulfatase A [K01134; EC 3.1.6.8]
131528426: LOW QUALITY PROTEIN: arylsulfatase B-like [K01135; EC 3.1.6.12]
ids (131553802): iduronate 2-sulfatase [K01136; EC 3.1.6.13]
gnsa (131539504): N-acetylglucosamine-6-sulfatase [K01137; EC 3.1.6.14]
gnsb (131548368): glucosamine (N-acetyl)-6-sulfatase (Sanfilippo disease IIID), b [K01137; EC 3.1.6.14]
dnase2 (131521703): deoxyribonuclease II [K01158; EC 3.1.22.1]
dnase2b (131549822): deoxyribonuclease II [K01158; EC 3.1.22.1]
neu1 (131525930): sialidase-1 [K01186; EC 3.2.1.18]
131526200: sialidase-1-like [K01186; EC 3.2.1.18]
gla (131553423): alpha-galactosidase A [K01189; EC 3.2.1.22]
manba (131552181): beta-mannosidase isoform X1 [K01192; EC 3.2.1.25]
gusb (131541325): beta-glucuronidase [K01195; EC 3.2.1.31]
hyal2b (131531210): hyaluronidase-2 [K01197; EC 3.2.1.35]
hyal4 (131534684): hyaluronidase-4 [K01197; EC 3.2.1.35]
hyal6 (131534685): hyaluronoglucosaminidase 6 [K01197; EC 3.2.1.35]
spam1 (131534686): hyaluronidase PH-20 [K01197; EC 3.2.1.35]
hyal2a (131542660): hyaluronidase-2 [K01197; EC 3.2.1.35]
hyal1 (131542663): hyaluronidase-1 isoform X1 [K01197; EC 3.2.1.35]
si:dkey-72l14.3 (131545399): glyco_hydro_56 domain-containing protein [K01197; EC 3.2.1.35]
hyal3 (131545404): hyaluronidase-3 isoform X1 [K01197; EC 3.2.1.35]
gba1 (131521501): lysosomal acid glucosylceramidase [K01201; EC 3.2.1.45]
galcb (131523743): galactocerebrosidase [K01202; EC 3.2.1.46]
galca (131527443): galactocerebrosidase isoform X1 [K01202; EC 3.2.1.46]
naga (131539690): alpha-N-acetylgalactosaminidase isoform X1 [K01204; EC 3.2.1.49]
naglu (131532986): alpha-N-acetylglucosaminidase [K01205; EC 3.2.1.50]
fuca2 (131523146): plasma alpha-L-fucosidase isoform X1 [K01206; EC 3.2.1.51]
131526172: tissue alpha-L-fucosidase-like [K01206; EC 3.2.1.51]
idua (131541083): alpha-L-iduronidase isoform X1 [K01217; EC 3.2.1.76]
ctsc (131554176): dipeptidyl peptidase 1 [K01275; EC 3.4.14.1]
tpp1 (131523129): tripeptidyl-peptidase 1 isoform X1 [K01279; EC 3.4.14.9]
ctsba (131522948): cathepsin B [K01363; EC 3.4.22.1]
ctsbb (131527158): cathepsin Bb [K01363; EC 3.4.22.1]
cts12 (131530851): procathepsin L [K01365; EC 3.4.22.15]
ctsla (131540608): cathepsin La [K01365; EC 3.4.22.15]
ctsll (131540902): cathepsin L, like [K01365; EC 3.4.22.15]
ctsh (131524537): pro-cathepsin H [K01366; EC 3.4.22.16]
131521518: cathepsin S-like [K01368; EC 3.4.22.27]
131522036: cathepsin S-like [K01368; EC 3.4.22.27]
131522320: cathepsin S-like [K01368; EC 3.4.22.27]
ctss1 (131525527): cathepsin S, ortholog 1 [K01368; EC 3.4.22.27]
131529882: legumain-like isoform X1 [K01369; EC 3.4.22.34]
131535918: legumain-like isoform X1 [K01369; EC 3.4.22.34]
131537582: legumain-like [K01369; EC 3.4.22.34]
131551617: legumain-like [K01369; EC 3.4.22.34]
lgmn (131552658): legumain [K01369; EC 3.4.22.34]
ctsk (131521346): cathepsin K [K01371; EC 3.4.22.38]
ctsf (131553462): cathepsin F [K01373; EC 3.4.22.41]
ctso (131553801): cathepsin O [K01374; EC 3.4.22.42]
ctsd (131524669): cathepsin D [K01379; EC 3.4.23.5]
napsa (131537515): napsin-A [K01379; EC 3.4.23.5]
nots (131538898): LOW QUALITY PROTEIN: nothepsin [K01382; EC 3.4.23.34]
zgc:153169 (131552163): N(4)-(Beta-N-acetylglucosaminyl)-L-asparaginase [K01444; EC 3.5.1.26]
aga (131552908): N(4)-(beta-N-acetylglucosaminyl)-L-asparaginase [K01444; EC 3.5.1.26]
sgsh (131530925): N-sulphoglucosamine sulphohydrolase [K01565; EC 3.10.1.1]
atp6v1h (131521527): V-type proton ATPase subunit H isoform X1 [K02144]
atp6v1ab (131533231): V-type proton ATPase catalytic subunit A [K02145; EC 7.1.2.2]
atp6v1aa (131541243): ATPase H+ transporting V1 subunit Aa [K02145; EC 7.1.2.2]
atp6v0d1 (131545018): V-type proton ATPase subunit d 1 [K02146]
atp6v1b2a (131523515): V-type proton ATPase subunit B, kidney isoform [K02147]
atp6v1b2b (131547966): V-type proton ATPase subunit B, brain isoform [K02147]
atp6v1c1a (131522581): V-type proton ATPase subunit C 1-A isoform X1 [K02148]
atp6v1c2 (131523518): V-type proton ATPase subunit C 1-B isoform X1 [K02148]
atp6v1c1b (131526359): V-type proton ATPase subunit C 1-B isoform X1 [K02148]
atp6v1d (131527065): V-type proton ATPase subunit D [K02149]
131527124: V-type proton ATPase subunit E 1-like [K02150]
atp6v1e1a (131534936): V-type proton ATPase subunit E 1a [K02150]
atp6v1e1b (131539089): V-type proton ATPase subunit E 1 [K02150]
atp6v1f (131539653): V-type proton ATPase subunit F [K02151]
atp6v1g1 (131540069): V-type proton ATPase subunit G 1 [K02152]
atp6v0e2 (131530642): ATPase H+ transporting V0 subunit e2 [K02153]
atp6v0e1 (131553238): V-type proton ATPase subunit e 1 [K02153]
atp6v0a1b (131533269): V-type proton ATPase 116 kDa subunit a isoform X1 [K02154]
si:ch73-173p19.2 (131533489): LOW QUALITY PROTEIN: V-type proton ATPase 116 kDa subunit a 1 [K02154]
atp6v0a1a (131536837): V-type proton ATPase 116 kDa subunit a isoform X1 [K02154]
atp6v0a2b (131541351): V-type proton ATPase 116 kDa subunit a isoform X1 [K02154]
tcirg1a (131541663): V-type proton ATPase 116 kDa subunit a 3 isoform X1 [K02154]
atp6v0a2a (131548484): V-type proton ATPase 116 kDa subunit a 2 isoform X1 [K02154]
tcirg1b (131553335): T cell immune regulator 1, ATPase H+ transporting V0 subunit a3b [K02154]
atp6v0cb (131533778): ATPase H+ transporting V0 subunit cb [K02155]
atp6v0ca (131538027): ATPase H+ transporting V0 subunit ca [K02155]
atp6v0b (131530640): V-type proton ATPase 21 kDa proteolipid subunit [K03661]
atp6ap1b (131531830): V-type proton ATPase subunit S1b [K03662]
atp6ap1a (131532087): ATPase H+ transporting accessory protein 1a [K03662]
lamtor3 (131552789): ragulator complex protein LAMTOR3 [K04370]
clta (131539193): clathrin light chain A isoform X1 [K04644]
cltb (131553599): clathrin light chain B isoform X1 [K04645]
cltcl1 (131545612): clathrin heavy chain 1 isoform X1 [K04646]
cltca (131548330): clathrin, heavy chain a (Hc) [K04646]
cltcb (131554388): clathrin, heavy chain b (Hc) isoform X1 [K04646]
mcoln1b (131536002): mucolipin-1b [K04992]
mcoln1a (131548002): mucolipin-1a [K04992]
mcoln2 (131530025): mucolipin-2 [K04993]
mcoln3a (131529038): mucolipin-3 isoform X1 [K04994]
mcoln3b (131532030): mucolipin-3 [K04994]
clcn7 (131537375): H(+)/Cl(-) exchange transporter 7 isoform X1 [K05016]
tlr3 (131548997): toll-like receptor 3 [K05401]
tlr7 (131546816): toll-like receptor 7 [K05404]
abca2 (131540073): ATP-binding cassette, subfamily A (ABC1), member 2 [K05642]
abca5 (131550947): ATP-binding cassette, subfamily A (ABC1), member 5 [K05648]
abcb9 (131540296): ATP-binding cassette sub-family B member 9 [K05656]
pla2g15 (131533949): lysophospholipase III [K06129; EC 3.1.1.5]
cd63 (131531879): CD63 antigen [K06497]
cd68 (131543682): macrosialin [K06501]
lamp1a (131539892): lysosome-associated membrane glycoprotein 1a isoform X1 [K06528]
lamp1b (131546746): lysosome-associated membrane glycoprotein 1b [K06528]
cd164 (131527308): sialomucin core protein 24 [K06546]
lamp3 (131530670): lysosome-associated membrane glycoprotein 3 [K06562]
igf2r (131527145): cation-independent mannose-6-phosphate receptor [K06564]
mtor (131545178): serine/threonine-protein kinase mTOR [K07203; EC 2.7.11.1]
rptor (131542747): regulatory-associated protein of mTOR isoform X1 [K07204]
rab7b (131545284): ras-related protein Rab-7b [K07897; EC 3.6.5.2]
zgc:100918 (131548118): ras-related protein rab7-like [K07897; EC 3.6.5.2]
rab7a (131549076): ras-related protein Rab-7a [K07897; EC 3.6.5.2]
si:dkey-13a21.4 (131549951): ras-related protein rab7 isoform X1 [K07897; EC 3.6.5.2]
arl8a (131531289): ADP-ribosylation factor-like protein 8A [K07955]
arl8ba (131542740): ADP-ribosylation factor-like protein 8B-A [K07955]
arl8bb (131548897): ADP-ribosylation factor-like 8Bb [K07955]
slc2a6 (131545800): MFS transporter, SP family, solute carrier family 2 (facilitated glucose transporter), member 6 [K08144]
gnptab (131538315): UDP-N-acetylglucosamine-lysosomal-enzyme [K08239; EC 2.7.8.17]
mlst8 (131551629): target of rapamycin complex subunit lst8 [K08266]
bloc1s4 (131526150): biogenesis of lysosome-related organelles complex 1 subunit 4 [K08366]
stx17 (131522211): syntaxin-17 [K08491]
snap29 (131545180): synaptosomal-associated protein 29 [K08509]
vamp8 (131540856): vesicle-associated membrane protein 8 [K08512]
si:ch73-234b20.5 (131548523): vesicle-associated membrane protein 8 [K08512]
vamp7 (131552975): vesicle-associated membrane protein 7 [K08515]
131524351: cathepsin Z [K08568; EC 3.4.18.1]
ctsz (131542091): cathepsin Z [K08568; EC 3.4.18.1]
tfe3a (131545701): transcription factor E3a isoform X1 [K09105]
tfe3b (131549555): transcription factor E3b isoform X1 [K09105]
mitfb (131531957): melanocyte inducing transcription factor b isoform X1 [K09455]
mitfa (131542323): melanocyte inducing transcription factor a [K09455]
gnptg (131533011): N-acetylglucosamine-1-phosphate transferase, gamma subunit [K10087]
m6pr (131522557): cation-dependent mannose-6-phosphate receptor [K10089]
tlr9 (131545605): toll-like receptor 9 [K10161]
131546817: toll-like receptor 8 [K10170]
tlr8b (131548013): LOW QUALITY PROTEIN: toll-like receptor 8b [K10170]
hgsnat (131538598): heparan-alpha-glucosaminide N-acetyltransferase isoform X1 [K10532; EC 2.3.1.78]
si:dkey-192p21.6 (131552327): heparan-alpha-glucosaminide N-acetyltransferase isoform X1 [K10532; EC 2.3.1.78]
telo2 (131533721): telomere length regulation protein TEL2 homolog isoform X1 [K11137]
ap2a1 (131537691): AP-2 complex subunit alpha-2 isoform X1 [K11824]
ap2b1 (131540669): AP-2 complex subunit beta [K11825]
ap2m1b (131524457): AP-2 complex subunit mu-B isoform X1 [K11826]
ap2m1a (131524538): AP-2 complex subunit mu-A [K11826]
ap2s1 (131520949): AP-2 complex subunit sigma [K11827]
si:ch1073-513e17.1 (131526188): MFS transporter, ACS family, solute carrier family 17 (sodium-dependent inorganic phosphate cotransporter), member 5 [K12301]
slc17a5 (131552241): MFS transporter, ACS family, solute carrier family 17 (sodium-dependent inorganic phosphate cotransporter), member 5 [K12301]
entpd4 (131545912): ectonucleoside triphosphate diphosphohydrolase 4 isoform X1 [K12305; EC 3.6.1.6]
mfsd8l2 (131529820): MFS transporter, DHA1 family, ceroid-lipofuscinosis neuronal protein 7 [K12307]
mfsd8l1 (131531458): MFS transporter, DHA1 family, ceroid-lipofuscinosis neuronal protein 7 [K12307]
mfsd8 (131551048): MFS transporter, DHA1 family, ceroid-lipofuscinosis neuronal protein 7 [K12307]
glb1 (131548036): LOW QUALITY PROTEIN: beta-galactosidase [K12309; EC 3.2.1.23]
ctbs (131548878): di-N-acetylchitobiase [K12310; EC 3.2.1.-]
man2b1 (131549604): lysosomal alpha-mannosidase [K12311; EC 3.2.1.24]
gaa (131536864): lysosomal alpha-glucosidase [K12316; EC 3.2.1.20]
gaa2 (131545532): lysosomal alpha-glucosidase isoform X1 [K12316; EC 3.2.1.20]
asah1a (131553380): N-acylsphingosine amidohydrolase (acid ceramidase) 1a isoform X1 [K12348; EC 3.5.1.23]
asah1b (131553986): acid ceramidase [K12348; EC 3.5.1.23]
smpd1 (131548814): sphingomyelin phosphodiesterase [K12350; EC 3.1.4.12]
cln6b (131534107): ceroid-lipofuscinosis neuronal protein 6 [K12359]
cln6a (131543597): ceroid-lipofuscinosis neuronal protein 6 [K12359]
cln8 (131522645): protein CLN8 [K12360]
hexa (131534902): beta-hexosaminidase subunit alpha isoform X1 [K12373; EC 3.2.1.52]
hexb (131541757): beta-hexosaminidase subunit beta isoform X1 [K12373; EC 3.2.1.52]
psap (131551839): prosaposin [K12382]
131552872: ganglioside GM2 activator-like [K12383]
scarb2b (131528312): lysosome membrane protein 2 [K12384]
scarb2c (131528313): lysosome membrane protein 2 [K12384]
scarb2a (131540243): lysosome membrane protein 2 [K12384]
npc1 (131527120): Niemann-Pick C1 protein [K12385]
ctns (131549184): cystinosin [K12386]
laptm4b (131526421): lysosomal-associated transmembrane protein [K12387]
laptm4a (131527770): lysosomal-associated transmembrane protein [K12387]
si:dkey-159a18.1 (131539651): sortilin [K12388]
sort1b (131545492): sortilin [K12388]
sort1a (131549797): sortilin [K12388]
cln3 (131537428): battenin [K12389]
cln5 (131546986): ceroid-lipofuscinosis neuronal protein 5 [K12390]
ap1g2 (131525273): AP-1 complex subunit gamma-like 2 [K12391]
ap1g1 (131543960): AP-1 complex subunit gamma-1 [K12391]
ap1b1 (131540675): AP-1 complex subunit beta-1 isoform X1 [K12392]
ap1m1 (131527831): AP-1 complex subunit mu-1 [K12393]
ap1m2 (131542712): AP-1 complex subunit mu-2 [K12393]
ap1m3 (131542887): adaptor related protein complex 1 subunit mu 3 isoform X1 [K12393]
131531792: AP-1 complex subunit sigma-2 isoform X1 [K12394]
ap1s1 (131544964): AP-1 complex subunit sigma-1A isoform X1 [K12394]
ap1s2 (131549945): AP-1 complex subunit sigma-2 [K12394]
ap1s3a (131520689): AP-1 complex subunit sigma-3a isoform X1 [K12395]
ap1s3b (131532857): AP-1 complex subunit sigma-3b [K12395]
ap3d1 (131530085): AP-3 complex subunit delta-1 isoform X1 [K12396]
ap3b1a (131528804): AP-3 complex subunit beta-1 [K12397]
131534664: AP-3 complex subunit beta-2 isoform X1 [K12397]
ap3m2 (131540288): AP-3 complex subunit mu-2 [K12398]
ap3m1 (131551781): AP-3 complex subunit mu-1 [K12398]
ap3s2 (131533931): AP-3 complex subunit sigma-2 [K12399]
ap3s1 (131545641): AP-3 complex subunit sigma-1 isoform X1 [K12399]
ap4e1 (131534830): AP-4 complex subunit epsilon-1 isoform X1 [K12400]
ap4b1 (131532653): AP-4 complex subunit beta-1 [K12401]
ap4m1 (131548293): AP-4 complex subunit mu-1 [K12402]
ap4s1 (131523409): AP-4 complex subunit sigma-1 isoform X1 [K12403]
gga3b (131535953): ADP-ribosylation factor-binding protein GGA3 [K12404]
gga3a (131542692): ADP-ribosylation factor-binding protein GGA3a isoform X1 [K12404]
gga1 (131543096): ADP-ribosylation factor-binding protein GGA1 [K12404]
ctsa (131542062): lysosomal protective protein [K13289; EC 3.4.16.5]
si:ch211-122f10.4 (131544898): cathepsin A-like [K13289; EC 3.4.16.5]
npc2.1 (131523659): Niemann-Pick C2 protein [K13443]
sumf1 (131542934): formylglycine-generating enzyme [K13444; EC 1.8.3.7]
tpcn2 (131544749): two pore channel protein 2 [K14077]
slc36a4 (131520854): neutral amino acid uniporter 4 [K14209]
slc36a1 (131553483): proton-coupled amino acid transporter 1 [K14209]
acp5b (131533346): tartrate-resistant acid phosphatase type 5b [K14379; EC 3.1.3.2]
acp5a (131541861): tartrate-resistant acid phosphatase type 5a isoform X1 [K14379; EC 3.1.3.2]
acp2 (131544151): lysosomal acid phosphatase [K14410; EC 3.1.3.2]
slc38a9 (131548270): neutral amino acid transporter 9 [K14995]
slc29a2 (131528202): solute carrier family 29 (equilibrative nucleoside transporter), member 1/2/3 [K15014]
131544927: solute carrier family 29 (equilibrative nucleoside transporter), member 1/2/3 [K15014]
slc29a1b (131549528): solute carrier family 29 (equilibrative nucleoside transporter), member 1/2/3 [K15014]
slc29a1a (131552734): solute carrier family 29 (equilibrative nucleoside transporter), member 1/2/3 [K15014]
slc29a3 (131552752): solute carrier family 29 (equilibrative nucleoside transporter), member 1/2/3 [K15014]
tfeb (131549002): transcription factor EB isoform X1 [K15590]
akt1s1 (131537026): uncharacterized protein akt1s1 [K16184]
rraga (131553120): ras-related GTP-binding protein A [K16185]
rragca (131521368): ras-related GTP binding Ca [K16186]
rragd (131523583): ras-related GTP-binding protein D [K16186]
rragcb (131525099): ras-related GTP binding Cb [K16186]
lamtor5 (131546279): ragulator complex protein LAMTOR5 [K16344]
bloc1s2 (131526648): biogenesis of lysosome-related organelles complex 1 subunit 2 [K16750]
tpcn1 (131540834): two pore channel protein 1 isoform X1 [K16896]
vps26b (131520535): vacuolar protein sorting-associated protein 26B [K18466]
vps26bl (131548074): vacuolar protein sorting-associated protein 26B-like [K18466]
vps26a (131552294): vacuolar protein sorting-associated protein 26A isoform X1 [K18466]
vps29 (131529486): vacuolar protein sorting-associated protein 29 [K18467]
vps35 (131543618): vacuolar protein sorting-associated protein 35 isoform X1 [K18468]
ap5b1 (131549835): AP-5 complex subunit beta-1 [K19022]
ap5s1 (131551736): AP-5 complex subunit sigma-1 [K19024]
ap5z1 (131536751): AP-5 complex subunit zeta-1 [K19025]
spg11 (131534580): spatacsin [K19026]
zfyve26 (131552076): zinc finger FYVE domain-containing protein 26 [K19027]
litaf (131537829): lipopolysaccharide-induced tumor necrosis factor-alpha factor [K19363]
si:ch211-202h22.8 (131541366): lipopolysaccharide-induced tumor necrosis factor-alpha factor homolog-like [K19363]
si:dkeyp-75b4.8 (131546263): lipopolysaccharide-induced tumor necrosis factor-alpha factor [K19363]
vps13c (131544064): intermembrane lipid transfer protein VPS13C isoform X1 [K19525]
vps13a (131546241): vacuolar protein sorting-associated protein 13A isoform X1 [K19525]
snapin (131525746): SNARE-associated protein Snapin [K20002]
131525905: oxysterol-binding protein-related protein 1 [K20174]
osbpl1a (131530891): oxysterol-binding protein-related protein 1 [K20174]
osbpl2a (131531718): oxysterol-binding protein-related protein 2 [K20174]
osbpl2b (131532523): oxysterol-binding protein-related protein 2b [K20174]
vps11 (131548041): LOW QUALITY PROTEIN: vacuolar protein sorting-associated protein 11 homolog [K20179]
vps16 (131542856): vacuolar protein sorting-associated protein 16 homolog [K20180]
vps18 (131527347): vacuolar protein sorting-associated protein 18 homolog [K20181]
vps33a (131541616): vacuolar protein sorting-associated protein 33A [K20182]
vps39 (131523259): vam6\/Vps39-like protein isoform X1 [K20183]
vps41 (131533050): vacuolar protein sorting-associated protein 41 homolog isoform X1 [K20184]
bloc1s1 (131529919): biogenesis of lysosome-related organelles complex 1 subunit 1 [K20185]
bloc1s3 (131520899): biogenesis of lysosome-related organelles complex 1 subunit 3 [K20186]
bloc1s5 (131533251): biogenesis of lysosome-related organelles complex 1 subunit 5 [K20187]
bloc1s6 (131524465): biogenesis of lysosome-related organelles complex 1 subunit 6 [K20188]
dtnbp1a (131522599): dysbindin-A isoform X1 [K20189]
dtnbp1b (131525694): dystrobrevin binding protein 1b isoform X1 [K20189]
131520545: ragulator complex protein LAMTOR1-like [K20397]
lamtor1 (131520924): ragulator complex protein LAMTOR1 [K20397]
lamtor2 (131521659): ragulator complex protein LAMTOR2 [K20398]
lamtor4 (131539654): ragulator complex protein LAMTOR4 [K20399]
deptor (131522080): DEP domain-containing mTOR-interacting protein [K20402]
si:dkeyp-97e7.9 (131549771): DEP domain-containing mTOR-interacting protein [K20402]
tti1 (131531964): LOW QUALITY PROTEIN: TELO2-interacting protein 1 homolog [K20403]
osbp (131546361): oxysterol-binding protein 1 isoform X1 [K20456]
osbpl3b (131521602): oxysterol-binding protein-related protein 3 isoform X1 [K20463]
131525586: oxysterol-binding protein-related protein 7-like isoform X1 [K20463]
osbpl3a (131525836): oxysterol-binding protein-related protein 3a [K20463]
osbpl6 (131546990): oxysterol-binding protein-related protein 6 [K20463]
osbpl7 (131551033): oxysterol-binding protein-related protein 7 [K20463]
osbpl5 (131534453): oxysterol-binding protein-related protein 5 [K20464]
kxd1 (131534279): kxDL motif-containing protein 1 [K20818]
borcs5 (131533956): BLOC-1-related complex subunit 5 [K20819]
borcs6 (131545405): BLOC-1 related complex subunit 6 [K20820]
borcs7 (131552380): BLOC-1-related complex subunit 7 isoform X1 [K20821]
borcs8 (131531419): BLOC-1-related complex subunit 8 isoform X1 [K20822]
slc11a2 (131549385): natural resistance-associated macrophage protein 2 [K21398]
fig4a (131527085): polyphosphoinositide phosphatase isoform X1 [K22913; EC 3.1.3.-]
plekhm1 (131551423): pleckstrin homology domain-containing family M member 1 [K23282]
dmxl2 (131524766): LOW QUALITY PROTEIN: dmX-like protein 2 [K24155]
dmxl1 (131545618): LOW QUALITY PROTEIN: dmX-like protein 1 [K24155]
rogdi (131536070): protein rogdi [K24628]
131528732: LOW QUALITY PROTEIN: WD repeat-containing protein 7 [K24738]
tmem175 (131540774): TMEM175 potassium channel family protein [K24915]
si:ch211-15d5.11 (131523181): oxidation resistance protein 1 isoform X1 [K25442]
ncoa7b (131526901): nuclear receptor coactivator 7 isoform X1 [K25442]
lyset (131527367): lysosomal enzyme trafficking factor [K26747]
gpr155b (131542075): lysosomal cholesterol signaling protein [K28455]
gpr155a (131547008): lysosomal cholesterol signaling protein [K28455]
lamp5 (131526696): lysosome-associated membrane glycoprotein 5 [K28774]
